Glycosaminoglycan degradation - Centruroides vittatus (striped bark scorpion)
KEGG pathway cvs00531
Organism: Centruroides vittatus (striped bark scorpion) (Eukaryotes > Animals > other Arthropods > Chelicerates)
Derived from the reference map by orthology, which does not show that the pathway is active here.
Only part of this genome's gene assignments is listed here.
Class: Metabolism > Glycan biosynthesis and metabolism

## Heparan sulfate degradation (module M00078, complete in this genome)
1) Heparan sulfate <=> (GlcA)2 (GlcN)1 (GlcNAc)1 (LIdoA)1 (S)4. Heparan sulfate + H2O <=> Heparan sulfate + G13034 (R07811, EC 3.2.1.166). Catalysed by heparanase: 136982275.
2) (GlcA)2 (GlcN)1 (GlcNAc)1 (LIdoA)1 (S)4 => (GlcA)2 (GlcN)1 (GlcNAc)1 (LIdoA)1 (S)3. G13034 + H2O <=> G13035 + Sulfate (R07812, EC 3.1.6.13). Catalysed by iduronate 2-sulfatase: 136975123.
3) (GlcA)2 (GlcN)1 (GlcNAc)1 (LIdoA)1 (S)3 => (GlcA)2 (GlcN)1 (GlcNAc)1 (S)3. G13035 + H2O <=> G13036 + L-Iduronic acid (R07813, EC 3.2.1.76). Catalysed by L-iduronidase: Idua (136974717).
4) (GlcA)2 (GlcN)1 (GlcNAc)1 (S)3 => (GlcA)2 (GlcN)1 (GlcNAc)1 (S)2. G13036 + H2O <=> G13037 + Sulfate (R07814, EC 3.10.1.1). Catalysed by N-sulfoglucosamine sulfohydrolase: Sgsh (136988876).
5) (GlcA)2 (GlcN)1 (GlcNAc)1 (S)2 => (GlcA)2 (GlcNAc)2 (S)2. Acetyl-CoA + G13037 <=> CoA + G13038 (R07815, EC 2.3.1.78). Catalysed by heparan-alpha-glucosaminide N-acetyltransferase: Hgsnat (136968059).
6) (GlcA)2 (GlcNAc)2 (S)2 => (GlcA)2 (GlcNAc)1 (S)2. G13038 + H2O <=> G13039 + N-Acetyl-D-glucosamine (R07816, EC 3.2.1.50). Catalysed by alpha-N-acetylglucosaminidase: Naglu (136985866).
7) (GlcA)2 (GlcNAc)1 (S)2 => (GlcA)2 (GlcNAc)1 (S)1. Reaction R07817.
8) (GlcA)2 (GlcNAc)1 (S)1 => (GlcA)1 (GlcNAc)1 (S)1. G13040 + H2O <=> G09660 + D-Glucuronate (R07818, EC 3.2.1.31). Catalysed by beta-glucuronidase: 136978441.
9) (GlcA)1 (GlcNAc)1 (S)1 => (GlcA)1 (GlcNAc)1. G09660 + H2O <=> G02632 + Sulfate (R07819, EC 3.1.6.14). Catalysed by N-acetylglucosamine-6-sulfatase: 136968895.

## Keratan sulfate degradation (module M00079, complete in this genome)
1) Keratan sulfate => (Gal)2 (GlcNAc)2 (S)3. Reaction R07805.
2) (Gal)2 (GlcNAc)2 (S)3 => (Gal)2 (GlcNAc)2 (S)2. G01945 + H2O <=> G01977 + Sulfate (R07806, EC 3.1.6.4). Catalysed by N-acetylgalactosamine-6-sulfatase: 136971673.
3) (Gal)2 (GlcNAc)2 (S)2 => (Gal)1 (GlcNAc)2 (S)2. Reaction R07807.
4) (Gal)1 (GlcNAc)2 (S)2 => (Gal)1 (GlcNAc)2 (S)1. G13073 + H2O <=> G13074 + Sulfate (R07808, EC 3.1.6.14). Catalysed by N-acetylglucosamine-6-sulfatase: 136968895.
5) (Gal)1 (GlcNAc)2 (S)1 => (Gal)1 (GlcNAc)1 (S)1. G13074 + H2O <=> G01391 + N-Acetyl-D-glucosamine (R07809, EC 3.2.1.52). Catalysed by hexosaminidase: 136990417.
* Alternative to steps 4-5: (Gal)1 (GlcNAc)2 (S)2 => (Gal)1 (GlcNAc)1 (S)1. G13073 + H2O <=> G01391 + N-Acetyl-D-glucosamine 6-sulfate (R07810, EC 3.2.1.52). Catalysed by hexosaminidase: 136990417.

## Dermatan sulfate degradation (module M00076, partly present)
1) Dermatan sulfate => (GalNAc)2 (GlcA)1 (LIdoA)1 (S)3. Reaction R07820.
2) (GalNAc)2 (GlcA)1 (LIdoA)1 (S)3 => (GalNAc)2 (GlcA)1 (LIdoA)1 (S)2. G13041 + H2O <=> G13042 + Sulfate (R07821, EC 3.1.6.13). Catalysed by iduronate 2-sulfatase: 136975123.
3) (GalNAc)2 (GlcA)1 (LIdoA)1 (S)2 => (GalNAc)2 (GlcA)1 (S)2. G13042 + H2O <=> G12336 + L-Iduronic acid (R07822, EC 3.2.1.76). Catalysed by L-iduronidase: Idua.
4) (GalNAc)2 (GlcA)1 (S)2 => (GalNAc)2 (GlcA)1 (S)1. G12336 + H2O <=> G13043 + Sulfate (R07823, EC 3.1.6.12). Catalysed by arylsulfatase B: 136977789.
5) (GalNAc)2 (GlcA)1 (S)1 => DWA-2. Reaction R07824.

## Further reactions
* (GlcA)2 (GlcNAc)2 => (GlcA)1 (GlcNAc)2. G00526 + H2O <=> G00711 + D-Glucuronate (R10830, EC 3.2.1.31). Catalysed by beta-glucuronidase: 136978441.

## Modules complete in this genome
* Heparan sulfate degradation (M00078)
* Keratan sulfate degradation (M00079)
